# Pyruvate metabolism - Arthrobacter woluwensis
KEGG pathway aww00620
Organism: Arthrobacter woluwensis (Prokaryotes > Bacteria > Actinomycetota > Arthrobacter)
The steps and any description are KEGG's general ones. This genome's genes are matched to them by orthology.
Only part of this genome's gene assignments is listed here.
Class: Metabolism > Carbohydrate metabolism

[Pyruvate oxidation, pyruvate => acetyl-CoA (module M00307, complete in this genome)]
1) Pyruvate + Thiamin diphosphate => 2-(alpha-Hydroxyethyl)thiamine diphosphate. Pyruvate + Thiamin diphosphate <=> 2-(alpha-Hydroxyethyl)thiamine diphosphate + CO2 (R00014, EC 1.2.4.1). Catalysed by pyruvate dehydrogenase E1 component: aceE (G8758_07335), aceE (G8758_11585).
2) 2-(alpha-Hydroxyethyl)thiamine diphosphate + Enzyme N6-(lipoyl)lysine <=> [Dihydrolipoyllysine-residue acetyltransferase] S-acetyldihydrolipoyllysine + Thiamin diphosphate (R03270, EC 1.2.4.1). Catalysed by pyruvate dehydrogenase E1 component: aceE.
3) [Dihydrolipoyllysine-residue acetyltransferase] S-acetyldihydrolipoyllysine <=> Acetyl-CoA + Enzyme N6-(dihydrolipoyl)lysine. Acetyl-CoA + Enzyme N6-(dihydrolipoyl)lysine <=> CoA + [Dihydrolipoyllysine-residue acetyltransferase] S-acetyldihydrolipoyllysine (R02569, EC 2.3.1.12). Catalysed by pyruvate dehydrogenase E2 component (dihydrolipoyllysine-residue acetyltransferase): sucB (G8758_04075).
* Alternative to steps 1-3: Pyruvate => Acetyl-CoA. Pyruvate + CoA + NAD+ <=> Acetyl-CoA + CO2 + NADH + H+ (R00209, EC 1.2.1.104). Catalysed by pyruvate dehydrogenase E1 component: aceE; dihydrolipoyl dehydrogenase: lpdA (G8758_04080); pyruvate dehydrogenase E2 component (dihydrolipoyllysine-residue acetyltransferase): sucB.
4) Enzyme N6-(dihydrolipoyl)lysine <=> Enzyme N6-(lipoyl)lysine. Enzyme N6-(dihydrolipoyl)lysine + NAD+ <=> Enzyme N6-(lipoyl)lysine + NADH + H+ (R07618, EC 1.8.1.4). Catalysed by dihydrolipoyl dehydrogenase: lpdA.

[Further reactions]
* Phosphoenolpyruvate => Oxaloacetate. Orthophosphate + Oxaloacetate <=> H2O + Phosphoenolpyruvate + CO2 (R00345, EC 4.1.1.31). Catalysed by phosphoenolpyruvate carboxylase: ppc (G8758_16280).
* Acetyl-CoA <=> Acetyl phosphate. Acetyl-CoA + Orthophosphate <=> CoA + Acetyl phosphate (R00230, EC 2.3.1.8). Catalysed by phosphate acetyltransferase: pta (G8758_12380).
* Phosphoenolpyruvate => Pyruvate. ATP + Pyruvate <=> ADP + Phosphoenolpyruvate (R00200, EC 2.7.1.40). Catalysed by pyruvate kinase: pyk (G8758_05500).
* Acetyl phosphate => Acetate. Acetyl phosphate + H2O <=> Acetate + Orthophosphate (R00317, EC 3.6.1.7). Catalysed by acylphosphatase: G8758_14900.
* Acetate <=> Acetyl adenylate. ATP + Acetate <=> Diphosphate + Acetyl adenylate (R00316, EC 6.2.1.1). Catalysed by acetyl-CoA synthetase: acs (G8758_11400).
* Acetyl adenylate <=> Acetyl-CoA. Acetyl adenylate + CoA <=> AMP + Acetyl-CoA (R00236, EC 6.2.1.1). Catalysed by acetyl-CoA synthetase: acs.
* Acetyl-CoA => Acetoacetyl-CoA. 2 Acetyl-CoA <=> CoA + Acetoacetyl-CoA (R00238, EC 2.3.1.9). Catalysed by acetyl-CoA C-acetyltransferase: G8758_05900.
* Acetyl-CoA => (S)-Malate. (S)-Malate + CoA <=> Acetyl-CoA + H2O + Glyoxylate (R00472, EC 2.3.3.9). Catalysed by malate synthase: aceB (G8758_11655).
* Pyruvate => Acetate. Pyruvate + Ubiquinone + H2O <=> Acetate + Ubiquinol + CO2 (R03145, EC 1.2.5.1). Catalysed by pyruvate dehydrogenase (quinone): poxB (G8758_16590).
* Acetyl-CoA => alpha-Isopropylmalate. alpha-Isopropylmalate + CoA <=> Acetyl-CoA + 3-Methyl-2-oxobutanoic acid + H2O (R01213, EC 2.3.3.13). Catalysed by 2-isopropylmalate synthase: leuA (G8758_04925).
* Phosphoenolpyruvate => Pyruvate. Nucleoside triphosphate + Pyruvate <=> NDP + Phosphoenolpyruvate (R02320, EC 2.7.1.40). Catalysed by pyruvate kinase: pyk.
* Ethanol <=> Acetaldehyde. Ethanol + NADP+ <=> Acetaldehyde + NADPH + H+ (R00746, EC 1.1.1.2). Catalysed by alcohol dehydrogenase (NADP+): G8758_12415.
* Acetaldehyde <=> Acetate. Acetaldehyde + NADP+ + H2O <=> Acetate + NADPH + H+ (R00711, EC 1.2.1.-). Catalysed by aldehyde dehydrogenase: G8758_11945.
* Ethanol <=> Acetaldehyde. Ethanol + NAD+ <=> Acetaldehyde + NADH + H+ (R00754, EC 1.1.1.1). Catalysed by S-(hydroxymethyl)glutathione dehydrogenase / alcohol dehydrogenase: G8758_13305.

[Modules complete in this genome]
* Phosphate acetyltransferase-acetate kinase pathway, acetyl-CoA => acetate (M00579)
* Pyruvate oxidation, pyruvate => acetyl-CoA (M00307)
